Organism: Candidatus Ornithobacterium hominis. Proteins placed by automatic annotation (unreviewed entries).

Other members. Genes: lspA (SAMEA104719789_01339, A0A383U2C0)

Pathway: lipoprotein biosynthesis (signal peptide cleavage) (protein modification) in Candidatus Ornithobacterium hominis.
